Tetrahydrofolate interconversion in Mastacembelus armatus

Class: One-carbon metabolism. Proteins placed by automatic annotation (unreviewed entries).

Member: glycine hydroxymethyltransferase (EC 2.1.2.1). Genes: ENSMAMG00000006285.2 (A0A3Q3L7G0)
  (6R)-5,10-methylene-5,6,7,8-tetrahydrofolate + glycine + H2O = (6S)-5,6,7,8-tetrahydrofolate + L-serine [RHEA:15481]
Member: methylenetetrahydrofolate reductase (NADPH) (EC 1.5.1.53); methylenetetrahydrofolate reductase [NAD(P)H] (EC 1.5.1.20). Genes: ENSMAMG00000014440.2 (A0A3Q3MFC5)
  (6S)-5-methyl-5,6,7,8-tetrahydrofolate + NADP(+) = (6R)-5,10-methylene-5,6,7,8-tetrahydrofolate + NADPH + H(+) [RHEA:19817]
Member: formate--tetrahydrofolate ligase (EC 6.3.4.3). Genes: ENSMAMG00000008222.2 (A0A7N8XBY8)
  (6S)-5,6,7,8-tetrahydrofolate + formate + ATP = (6R)-10-formyltetrahydrofolate + ADP + phosphate [RHEA:20221]
Member: methenyltetrahydrofolate cyclohydrolase (EC 3.5.4.9); formate--tetrahydrofolate ligase (EC 6.3.4.3). Genes: ENSMAMG00000008222.2 (A0A3Q3LDS7)
  (6R)-5,10-methenyltetrahydrofolate + H2O = (6R)-10-formyltetrahydrofolate + H(+) [RHEA:23700]
  (6S)-5,6,7,8-tetrahydrofolate + formate + ATP = (6R)-10-formyltetrahydrofolate + ADP + phosphate [RHEA:20221]
Other members. Genes: ENSMAMG00000009686.2 (A0A3Q3LJJ3), ENSMAMG00000021176.2 (A0A3Q3N4G6), ENSMAMG00000026313.1 (A0A7N8WNX4)
